One subsystem of 16bestgem Ectocarpus crouaniorum 2c MALE, a genome-scale metabolic model of Ectocarpus crouaniorum: 4 reactions and 5 genes.

1. Nicotinate D-ribonucleotide:pyrophosphate phosphoribosyltransferase
   nicotinate + 5-phospho-α-D-ribose 1-diphosphate + ATP + H2O => β-nicotinate D-ribonucleotide + diphosphate + ADP + phosphate  (cytosol)
   Genes: E_crouaniorum_2c_M_contig2_5260_1

2. nicotinate-nucleotide adenylyltransferase
   β-nicotinate D-ribonucleotide + ATP + H+ => nicotinate adenine dinucleotide + diphosphate  (cytosol)
   Genes: (E_crouaniorum_2c_M_contig1_250_1) or (E_crouaniorum_2c_M_contig16_3594_1) or (E_crouaniorum_2c_M_contig4_12049_1)

3. Deamido-NAD+:L-glutamine amido-ligase (AMP-forming)
   ATP + nicotinate adenine dinucleotide + L-glutamine + H2O => H+ + L-glutamate + AMP + diphosphate + NAD+  (cytosol)
   Genes: E_crouaniorum_2c_M_contig53_14743_1

4. NAD+ synthase
   ammonium + ATP + nicotinate adenine dinucleotide => H+ + AMP + diphosphate + NAD+  (cytosol)
   Genes: E_crouaniorum_2c_M_contig53_14743_1

Subsystem: NAD salvage pathway I (PNC VI cycle)